Ubiquinone and other terpenoid-quinone biosynthesis - Microbacterium maritypicum
KEGG pathway mliq00130
Organism: Microbacterium maritypicum (Prokaryotes > Bacteria > Actinomycetota > Microbacterium)
The steps and any description are KEGG's general ones. This genome's genes are matched to them by orthology.
Class: Metabolism > Metabolism of cofactors and vitamins

Ubiquinone (UQ), also called coenzyme Q, and plastoquinone (PQ) are electron carriers in oxidative phosphorylation and photosynthesis, respectively. The quinoid nucleus of ubiquinone is derived from the shikimate pathway; 4-hydroxybenzoate is directly formed from chorismate in bacteria, while it can be formed from either chorismate or tyrosine in yeast. The following biosynthesis of terpenoid moiety involves reactions of prenylation, decarboxylation, and three hydroxylations alternating with three methylations. The order of these reactions are somewhat different between bacteria and yeast. Phylloquinone (vitamin K1), menaquinone (vitamin K2), and tocopherol (vitamin E) are fat-soluble vitamins. Phylloquinone is a compound present in all photosynthetic plants serving as a cofactor for photosystem I-mediated electron transport. Menaquinone is an obligatory component of the electron-transfer pathway in bacteria.

Menaquinone biosynthesis, chorismate (+ polyprenyl-PP) => menaquinol (module M00116, partly present):
1. Chorismate <=> Isochorismate. Reaction R01717. No gene is listed for this step.
2. Isochorismate => 2-Succinyl-5-enolpyruvyl-6-hydroxy-3-cyclohexene-1-carboxylate. Isochorismate + 2-Oxoglutarate <=> 2-Succinyl-5-enolpyruvyl-6-hydroxy-3-cyclohexene-1-carboxylate + CO2 (R08165, EC 2.2.1.9). Catalysed by 2-succinyl-5-enolpyruvyl-6-hydroxy-3-cyclohexene-1-carboxylate synthase: menD (NMQ05_14790).
3. 2-Succinyl-5-enolpyruvyl-6-hydroxy-3-cyclohexene-1-carboxylate => (1R,6R)-6-Hydroxy-2-succinylcyclohexa-2,4-diene-1-carboxylate. Reaction R08166. No gene is listed for this step.
4. (1R,6R)-6-Hydroxy-2-succinylcyclohexa-2,4-diene-1-carboxylate => 2-Succinylbenzoate. 2-Succinylbenzoate + H2O <=> (1R,6R)-6-Hydroxy-2-succinylcyclohexa-2,4-diene-1-carboxylate (R04031, EC 4.2.1.113). Catalysed by o-succinylbenzoate synthase: NMQ05_03795.
5. 2-Succinylbenzoate => 2-Succinylbenzoyl-CoA. ATP + 2-Succinylbenzoate + CoA <=> AMP + Diphosphate + 2-Succinylbenzoyl-CoA (R04030, EC 6.2.1.26). Catalysed by o-succinylbenzoate---CoA ligase: NMQ05_03825.
6. 2-Succinylbenzoyl-CoA <=> 1,4-Dihydroxy-2-naphthoyl-CoA. 2-Succinylbenzoyl-CoA <=> 1,4-Dihydroxy-2-naphthoyl-CoA + H2O (R07263, EC 4.1.3.36). Catalysed by naphthoate synthase: NMQ05_03820.
7. 1,4-Dihydroxy-2-naphthoyl-CoA => 1,4-Dihydroxy-2-naphthoate. Reaction R07262. No gene is listed for this step.
8. 1,4-Dihydroxy-2-naphthoate + all-trans-Polyprenyl diphosphate => Demethylmenaquinol. all-trans-Polyprenyl diphosphate + 1,4-Dihydroxy-2-naphthoate <=> Demethylmenaquinol + Diphosphate + CO2 (R10757, EC 2.5.1.74). Catalysed by 1,4-dihydroxy-2-naphthoate polyprenyltransferase: NMQ05_14935.
9. Demethylmenaquinol => Menaquinol. Demethylmenaquinol + S-Adenosyl-L-methionine <=> Menaquinol + S-Adenosyl-L-homocysteine (R09736, EC 2.1.1.163). Catalysed by demethylmenaquinone methyltransferase / 2-methoxy-6-polyprenyl-1,4-benzoquinol methylase: NMQ05_14770.

Further reactions:
  2-Methoxy-6-all-trans-polyprenyl-1,4-benzoquinol => 5-Methoxy-2-methyl-3-(all-trans-polyprenyl)benzene-1,4-diol. S-Adenosyl-L-methionine + 2-Methoxy-6-all-trans-polyprenyl-1,4-benzoquinol <=> S-Adenosyl-L-homocysteine + 5-Methoxy-2-methyl-3-(all-trans-polyprenyl)benzene-1,4-diol (R09737, EC 2.1.1.201). Catalysed by demethylmenaquinone methyltransferase / 2-methoxy-6-polyprenyl-1,4-benzoquinol methylase: NMQ05_14770.
  Phylloquinone => Phylloquinol. Phylloquinone + NADH + H+ <=> Phylloquinol + NAD+ (R03816, EC 1.6.5.2). Catalysed by NAD(P)H dehydrogenase (quinone): NMQ05_04810.
  Menaquinone => Menaquinol. Menaquinone + H+ + NADH <=> Menaquinol + NAD+ (R02964, EC 1.6.5.2). Catalysed by NAD(P)H dehydrogenase (quinone): NMQ05_04810.
  2-Polyprenyl-6-methoxy-1,4-benzoquinone + S-Adenosyl-L-methionine <=> 2-Polyprenyl-3-methyl-6-methoxy-1,4-benzoquinone + S-Adenosyl-L-homocysteine (R08774). Catalysed by demethylmenaquinone methyltransferase / 2-methoxy-6-polyprenyl-1,4-benzoquinol methylase: NMQ05_14770.
